Organism: Tuber magnatum. Proteins placed by automatic annotation (unreviewed entries).

Other members. Genes: C7212DRAFT_290334 (A0A317T503)

Pathway: L-lysine degradation via saccharopine pathway (amino-acid degradation) in Tuber magnatum.
